Pyrimidine metabolism - Microlunatus sp. Gsoil 973
KEGG pathway micg00240
Organism: Microlunatus sp. Gsoil 973 (Prokaryotes > Bacteria > Actinomycetota > Microlunatus)
Genes are placed on KEGG's reference pathway by orthology. The organism may not use every step.
Class: Metabolism > Nucleotide metabolism

[Pyrimidine ribonucleotide biosynthesis, UMP => UDP/UTP,CDP/CTP (module M00052, complete in this genome)]
(1) UMP <=> UDP. ATP + UMP <=> ADP + UDP (R00158, EC 2.7.4.22). Catalysed by uridylate kinase: GJV80_03525, GJV80_07510.
(2) UDP <=> UTP. ATP + UDP <=> ADP + UTP (R00156, EC 2.7.4.6). Catalysed by nucleoside-diphosphate kinase: GJV80_01175.
(3) UTP => CTP. ATP + UTP + Ammonia <=> ADP + Orthophosphate + CTP (R00571, EC 6.3.4.2). Catalysed by CTP synthase: GJV80_10395. Alternatively: ATP + UTP + L-Glutamine + H2O <=> ADP + Orthophosphate + CTP + L-Glutamate (R00573, EC 6.3.4.2). Catalysed by CTP synthase: GJV80_10395.
(4) CTP <=> CDP. ATP + CDP <=> ADP + CTP (R00570, EC 2.7.4.6). Catalysed by nucleoside-diphosphate kinase: GJV80_01175.

[Deoxyribonucleotide biosynthesis, ADP/GDP/CDP/UDP => dATP/dGTP/dCTP/dUTP (module M00053, complete in this genome)]
(1) ADP => dADP. dADP + Thioredoxin disulfide + H2O <=> Thioredoxin + ADP (R02017, EC 1.17.4.1). Catalysed by ribonucleoside-diphosphate reductase alpha chain: GJV80_04405, GJV80_09565; ribonucleoside-diphosphate reductase beta chain: GJV80_04400.
(2) dADP => dATP. ATP + dADP <=> ADP + dATP (R01137, EC 2.7.4.6). Catalysed by nucleoside-diphosphate kinase: GJV80_01175.
(3) New starting compound: GDP => dGDP. dGDP + Thioredoxin disulfide + H2O <=> GDP + Thioredoxin (R02019, EC 1.17.4.1). Catalysed by ribonucleoside-diphosphate reductase alpha chain: GJV80_04405, GJV80_09565; ribonucleoside-diphosphate reductase beta chain: GJV80_04400.
(4) dGDP => dGTP. ATP + dGDP <=> ADP + dGTP (R01857, EC 2.7.4.6). Catalysed by nucleoside-diphosphate kinase: GJV80_01175.
(5) New starting compound: CDP => dCDP. dCDP + Thioredoxin disulfide + H2O <=> Thioredoxin + CDP (R02024, EC 1.17.4.1). Catalysed by ribonucleoside-diphosphate reductase alpha chain: GJV80_04405, GJV80_09565; ribonucleoside-diphosphate reductase beta chain: GJV80_04400.
(6) dCDP <=> dCTP. ATP + dCDP <=> ADP + dCTP (R02326, EC 2.7.4.6). Catalysed by nucleoside-diphosphate kinase: GJV80_01175.
(7) New starting compound: UDP => dUDP. dUDP + Thioredoxin disulfide + H2O <=> Thioredoxin + UDP (R02018, EC 1.17.4.1). Catalysed by ribonucleoside-diphosphate reductase alpha chain: GJV80_04405, GJV80_09565; ribonucleoside-diphosphate reductase beta chain: GJV80_04400.
(8) dUDP <=> dUTP. ATP + dUDP <=> ADP + dUTP (R02331, EC 2.7.4.6). Catalysed by nucleoside-diphosphate kinase: GJV80_01175.

[De novo pyrimidine biosynthesis, glutamine (+ PRPP) => UMP (module M00051, partly present)]
(1) L-Glutamine => Carbamoyl phosphate. 2 ATP + L-Glutamine + HCO3- + H2O <=> 2 ADP + Orthophosphate + L-Glutamate + Carbamoyl phosphate (R00575, EC 6.3.5.5). Catalysed by carbamoyl-phosphate synthase large subunit: carB (GJV80_07805); carbamoyl-phosphate synthase small subunit: carA (GJV80_07810).
(2) Carbamoyl phosphate => N-Carbamoyl-L-aspartate. Carbamoyl phosphate + L-Aspartate <=> Orthophosphate + N-Carbamoyl-L-aspartate (R01397, EC 2.1.3.2). Catalysed by aspartate carbamoyltransferase catalytic subunit: GJV80_00870.
(3) N-Carbamoyl-L-aspartate <=> (S)-Dihydroorotate. (S)-Dihydroorotate + H2O <=> N-Carbamoyl-L-aspartate (R01993, EC 3.5.2.3). Catalysed by dihydroorotase: GJV80_00865.
(4) (S)-Dihydroorotate <=> Orotate. (S)-Dihydroorotate + Quinone <=> Orotate + Hydroquinone (R01868, EC 1.3.5.2). Catalysed by dihydroorotate dehydrogenase: GJV80_07800.
(5) Orotate + 5-Phospho-alpha-D-ribose 1-diphosphate <=> Orotidine 5'-phosphate. Orotidine 5'-phosphate + Diphosphate <=> Orotate + 5-Phospho-alpha-D-ribose 1-diphosphate (R01870, EC 2.4.2.10). Catalysed by orotate phosphoribosyltransferase: GJV80_20110.
(6) Orotidine 5'-phosphate => UMP. Orotidine 5'-phosphate <=> UMP + CO2 (R00965, EC 4.1.1.23). Catalysed by orotidine-5'-phosphate decarboxylase: pyrF (GJV80_07795).

[Pyrimidine deoxyribonucleotide biosynthesis, UDP => dTTP (module M00938, partly present)]
(1) UDP => dUDP. Reaction R02018 (GJV80_04405, GJV80_09565, GJV80_04400), as in step 7 of module M00053.
(2) dUDP <=> dUTP. Reaction R02331 (GJV80_01175), as in step 8 of module M00053.
(3) dUTP => dUMP. dUTP + H2O <=> dUMP + Diphosphate (R02100, EC 3.6.1.23). Catalysed by dUTP diphosphatase: GJV80_08965.
(4) dUMP => dTMP. Reaction R02101 or R06613. No gene is listed for this step.
(5) dTMP => dTDP. ATP + dTMP <=> ADP + dTDP (R02094, EC 2.7.4.9). Catalysed by dTMP kinase: tmk (GJV80_15375).
(6) dTDP <=> dTTP. ATP + dTDP <=> ADP + dTTP (R02093, EC 2.7.4.6). Catalysed by nucleoside-diphosphate kinase: GJV80_01175.

[Further reactions]
3-Oxopropanoate => 3-Hydroxypropanoate. 3-Hydroxypropanoate + NADP+ <=> 3-Oxopropanoate + NADPH + H+ (R09289, EC 1.1.1.-). Catalysed by 3-hydroxypropanoate dehydrogenase: GJV80_13280.
Uracil => UMP. UMP + Diphosphate <=> Uracil + 5-Phospho-alpha-D-ribose 1-diphosphate (R00966, EC 2.4.2.9). Catalysed by uracil phosphoribosyltransferase: GJV80_16010; pyrimidine operon attenuation protein / uracil phosphoribosyltransferase: pyrR (GJV80_00875).
UMP => Uridine. UMP + H2O <=> Uridine + Orthophosphate (R00963, EC 3.1.3.5). Catalysed by 5'-nucleotidase: GJV80_13645.
Uridine => UMP. ATP + Uridine <=> ADP + UMP (R00964, EC 2.7.1.48). Catalysed by uridine kinase: GJV80_11015.
Uridine => UMP. UTP + Uridine <=> UDP + UMP (R00967). Catalysed by uridine kinase: GJV80_11015.
Uridine => UMP. GTP + Uridine <=> GDP + UMP (R00968, EC 2.7.1.48). Catalysed by uridine kinase: GJV80_11015.
Uridine => UMP. ITP + Uridine <=> IDP + UMP (R00970). Catalysed by uridine kinase: GJV80_11015.
Uridine => UMP. dGTP + Uridine <=> dGDP + UMP (R01880). Catalysed by uridine kinase: GJV80_11015.
Uridine => UMP. dTTP + Uridine <=> dTDP + UMP (R02097). Catalysed by uridine kinase: GJV80_11015.
Uridine => UMP. dCTP + Uridine <=> dCDP + UMP (R02327). Catalysed by uridine kinase: GJV80_11015.
Uridine => UMP. dUTP + Uridine <=> dUDP + UMP (R02332). Catalysed by uridine kinase: GJV80_11015.
dUMP => dUDP. ATP + dUMP <=> ADP + dUDP (R02098, EC 2.7.4.9). Catalysed by dTMP kinase: tmk.
dUMP => Deoxyuridine. dUMP + H2O <=> Deoxyuridine + Orthophosphate (R02102, EC 3.1.3.5). Catalysed by 5'-nucleotidase: GJV80_13645.
Deoxyuridine => dUMP. ATP + Deoxyuridine <=> ADP + dUMP (R02099, EC 2.7.1.21). Catalysed by thymidine kinase: GJV80_09190.
Deoxyuridine <=> Uracil. Deoxyuridine + Orthophosphate <=> Uracil + 2-Deoxy-D-ribose 1-phosphate (R02484, EC 2.4.2.4). Catalysed by thymidine phosphorylase: GJV80_10070.
dTMP => Thymidine. dTMP + H2O <=> Thymidine + Orthophosphate (R01569, EC 3.1.3.5). Catalysed by 5'-nucleotidase: GJV80_13645.
Thymidine => dTMP. ATP + Thymidine <=> ADP + dTMP (R01567, EC 2.7.1.21). Catalysed by thymidine kinase: GJV80_09190.
Thymidine <=> Thymine + 2-Deoxy-D-ribose 1-phosphate. Thymidine + Orthophosphate <=> Thymine + 2-Deoxy-D-ribose 1-phosphate (R01570, EC 2.4.2.4). Catalysed by thymidine phosphorylase: GJV80_10070.
dTTP => dTMP. dTTP + H2O <=> dTMP + Diphosphate (R11323, EC 3.6.1.-). Catalysed by nucleoside triphosphate pyrophosphatase: GJV80_22935.
UTP => UMP. UTP + H2O <=> UMP + Diphosphate (R00662, EC 3.6.1.-). Catalysed by nucleoside triphosphate pyrophosphatase: GJV80_22935.
CTP => CMP. CTP + H2O <=> CMP + Diphosphate (R00515, EC 3.6.1.-). Catalysed by nucleoside triphosphate pyrophosphatase: GJV80_22935.
Cytidine => CMP. ATP + Cytidine <=> ADP + CMP (R00513, EC 2.7.1.48). Catalysed by uridine kinase: GJV80_11015.
CMP => Cytidine. CMP + H2O <=> Cytidine + Orthophosphate (R00511, EC 3.1.3.5). Catalysed by 5'-nucleotidase: GJV80_13645.
Cytidine => CMP. UTP + Cytidine <=> UDP + CMP (R00516). Catalysed by uridine kinase: GJV80_11015.
CMP <=> CDP. ATP + CMP <=> ADP + CDP (R00512, EC 2.7.4.25). Catalysed by CMP/dCMP kinase: cmk (GJV80_06060).
dCMP => Deoxycytidine. dCMP + H2O <=> Deoxycytidine + Orthophosphate (R01664, EC 3.1.3.5). Catalysed by 5'-nucleotidase: GJV80_13645.
dCMP <=> dCDP. ATP + dCMP <=> ADP + dCDP (R01665, EC 2.7.4.25). Catalysed by CMP/dCMP kinase: cmk.
2'-Deoxy-5-hydroxymethylcytidine-5'-diphosphate => 2'-Deoxy-5-hydroxymethylcytidine-5'-triphosphate. 2'-Deoxy-5-hydroxymethylcytidine-5'-diphosphate + ATP <=> 2'-Deoxy-5-hydroxymethylcytidine-5'-triphosphate + ADP (R00139, EC 2.7.4.6). Catalysed by nucleoside-diphosphate kinase: GJV80_01175.
Deoxycytidine => Deoxyuridine. Deoxycytidine + H2O <=> Deoxyuridine + Ammonia (R02485, EC 3.5.4.5). Catalysed by cytidine deaminase: GJV80_22720.
dCTP => dUTP. dCTP + H2O <=> dUTP + Ammonia (R02325, EC 3.5.4.13). Catalysed by dCTP deaminase: GJV80_19925.
Cytidine => CMP. GTP + Cytidine <=> GDP + CMP (R00517, EC 2.7.1.48). Catalysed by uridine kinase: GJV80_11015.
Cytidine => CMP. dATP + Cytidine <=> dADP + CMP (R01548). Catalysed by uridine kinase: GJV80_11015.
Cytidine => Uridine. Cytidine + H2O <=> Uridine + Ammonia (R01878, EC 3.5.4.5). Catalysed by cytidine deaminase: GJV80_22720.
Cytidine => CMP. dGTP + Cytidine <=> dGDP + CMP (R02091). Catalysed by uridine kinase: GJV80_11015.
Cytidine => CMP. dCTP + Cytidine <=> dCDP + CMP (R02371). Catalysed by uridine kinase: GJV80_11015.
Cytidine => CMP. dUTP + Cytidine <=> dUDP + CMP (R02372). Catalysed by uridine kinase: GJV80_11015.

[Compounds on the reference map, across all species]
UDP; DNA; RNA; CMP; CTP; L-Glutamine; UTP; Urea; beta-Alanine; UMP; Uracil; CDP; 5-Phospho-alpha-D-ribose 1-diphosphate; Carbamoyl phosphate; Thymine; Thymidine; 3-Oxopropanoate; dCMP; Orotate; Uridine; (S)-Dihydroorotate; dTDP; dTMP; dUMP; Cytosine; Malonate; 5,6-Dihydrouracil; N-Carbamoyl-L-aspartate; dCTP; dTTP; dUTP; Cytidine; Deoxyuridine; 2-Deoxy-D-ribose 1-phosphate; dCDP; Barbiturate; Deoxycytidine; 3',5'-Cyclic CMP; 3-Hydroxypropanoate; Orotidine 5'-phosphate; Pseudouridine 5'-phosphate; (R)-3-Amino-2-methylpropanoate; dUDP; 3'-UMP; Carbamate; Pseudouridine; Methylmalonate; 2',3'-Cyclic CMP; 2',3'-Cyclic UMP; 5-Methylcytosine; 3-Ureidopropionate; 5-Hydroxymethyldeoxycytidylate; 5-Methylbarbiturate; 3'-CMP; P1,P4-Bis(5'-uridyl) tetraphosphate; 2'-Deoxy-5-hydroxymethylcytidine-5'-diphosphate; 2'-Deoxy-5-hydroxymethylcytidine-5'-triphosphate; 3-Oxo-3-ureidopropanoate; (Z)-3-Ureidoacrylate peracid; (Z)-3-Peroxyaminoacrylate; Aminoacrylate; Ureidoacrylate; 3-Oxo-3-ureidoisobutyrate; (R)-5,6-Dihydrothymine; (R)-3-Ureidoisobutyrate; 3',5'-Cyclic UMP

[Modules complete in this genome]
Pyrimidine ribonucleotide biosynthesis, UMP => UDP/UTP,CDP/CTP (M00052)
Deoxyribonucleotide biosynthesis, ADP/GDP/CDP/UDP => dATP/dGTP/dCTP/dUTP (M00053)

[Related pathways]
Pentose phosphate pathway; Arginine biosynthesis; Alanine, aspartate and glutamate metabolism; Valine, leucine and isoleucine degradation; beta-Alanine metabolism
